# Wnt2
Organism: Mus musculus (translated from human by orthology)
Identifier: P21552
Protein name: Protein Wnt-2

Regulation collected from pathway and interaction resources:
Dkk1 (Dickkopf-related protein 1) inhibits Wnt2 [ACSN, CellChatDB-cofactors; PMID 11448771, 17804805, 22807036]
Sfrp1 (Secreted frizzled-related protein 1) inhibits Wnt2 [CellChatDB-cofactors, CellPhoneDB, HPRD, NetPath, SPIKE, Wang; PMID 10347172]
Signalling regulators without a cited paper, each inhibits Wnt2: Cer1, Sfrp2, Sfrp4, Sfrp5, Wif1 [CellChatDB-cofactors, CellPhoneDB, Wang]; Dkk2, Dkk4, Draxin, Igfbp4, Notum, Serpinf1, Sost, Sostdc1 [CellChatDB-cofactors]; Frzb [CellChatDB-cofactors, CellPhoneDB]
Signalling regulators without a cited paper, each activates Wnt2: Gli1, Gli2, Gli3 [Wang]; Gtf2f1 [Cui2007, Wang]; Porcn [CellChatDB-cofactors, Wang]; Rspo1, Rspo2, Rspo3, Rspo4 [CellChatDB-cofactors]
Ar (Androgen receptor) induces transcription of Wnt2 [ExTRI, HTRIdb; PMID 18218096, 20610535]
Erg (Transcriptional regulator ERG) induces transcription of Wnt2 [ExTRI, NTNU.Curated, Pavlidis2021; PMID 21242973, 23913826]
Pitx2 (Pituitary homeobox 2) induces transcription of Wnt2 [TRRUST, DoRothEA confidence D; PMID 23250740]
Binding partners, no direction known: Ar [Cui2007, Wang]; Map3k2 [Cui2007, Wang]; Ncor2 [Cui2007, Wang]; Plscr1 [Cui2007, Wang]